L-methionine biosynthesis via de novo pathway in Desulfofundulus salinus

Class: Amino-acid biosynthesis. Proteins placed by automatic annotation (unreviewed entries).

Sub-pathway: L-homoserine from L-aspartate
Step 1 of 3: aspartate kinase (EC 2.7.2.4). Genes: dapG (D7024_04875, A0A494X082)
  L-aspartate + ATP = 4-phospho-L-aspartate + ADP [RHEA:23776]
Step 2 of 3: aspartate-semialdehyde dehydrogenase (EC 1.2.1.11). Genes: asd (D7024_04870, A0A494WSN7)
  L-aspartate 4-semialdehyde + phosphate + NADP(+) = 4-phospho-L-aspartate + NADPH + H(+) [RHEA:24284]
Step 3 of 3: homoserine dehydrogenase (EC 1.1.1.3). Genes: D7024_07815 (A0A494X1Z5)
  L-homoserine + NADP(+) = L-aspartate 4-semialdehyde + NADPH + H(+) [RHEA:15761]
